Limonene and pinene degradation in Macrococcoides goetzii
Subsystem of 1891097.9 (emmamglass/ProbioticsAndWomensHealth), a genome-scale metabolic model of Macrococcoides goetzii. It holds 6 reactions and 8 genes.
The model file names no subsystems; reactions are grouped by the subsystem or pathway that their identifiers have in BiGG, VMH, KEGG or MetaCyc, so a group may be only a fragment of its pathway.
Identifiers like apra:G3A50_17825 are KEGG genes, often of other species, which seem to stand in for this genome's matching genes.

1. limonene,NADPH:oxygen oxidoreductase, EC 1.14.13.107
   NADPH + O2 + (+)-Limonene + H+ => NADP + Limonene oxide + H2O  (cytosol)
   Genes: apra:G3A50_17825 or rha:RHA1_ro09085 or sphb:EP837_02941

2. (S)-limonene,NADH:oxygen oxidoreductase, EC 1.14.13.107
   NADH + Limonene + O2 + H+ => (4S)-Limonene-1,2-epoxide + NAD + H2O  (cytosol)
   Genes: apra:G3A50_17825 or rha:RHA1_ro09085 or sphb:EP837_02941

3. Limonene 1,2-Monooxygenase, EC 1.14.13.107
   NADH + O2 + H+ + (+)-Limonene => H2O + NAD + Limonene oxide  (cytosol)
   Genes: apra:G3A50_17825 or rha:RHA1_ro09085 or sphb:EP837_02941

4. (S)-limonene,NADPH:oxygen oxidoreductase, EC 1.14.13.107
   NADPH + O2 + H+ + Limonene => H2O + NADP + (4S)-Limonene-1,2-epoxide  (cytosol)
   Genes: apra:G3A50_17825 or rha:RHA1_ro09085 or sphb:EP837_02941

5. Aldehyde:NAD+ oxidoreductase, EC 1.2.1.3
   Perillaldehyde + H2O + NAD <=> Perillic acid + NADH + 2 H+  (cytosol)
   Genes: macr:BHM04_07695 or macr:BHM04_00375 or sld:T261_0279

6. 4-isopropenyl-7-methyloxepan-2-one lactonohydrolase, EC 3.1.1.83
   (4S,7R)-4-Isopropenyl-7-methyl-2-oxo-oxepanone + H2O => (3S)-6-Hydroxy-3-isopropenyl-heptanoate + H+  (cytosol)
   Genes: mfj:MFLOJ_45320 or lmoi:VV02_16325

Genes: apra:G3A50_17825, rha:RHA1_ro09085, sphb:EP837_02941, macr:BHM04_07695, macr:BHM04_00375, sld:T261_0279, mfj:MFLOJ_45320, lmoi:VV02_16325